Glycine biosynthesis in Paracidovorax cattleyae

Class: Amino-acid biosynthesis. Proteins placed by automatic annotation (unreviewed entries).

Sub-pathway: glycine from L-serine
Step 1 of 1: glycine hydroxymethyltransferase (EC 2.1.2.1). Genes: glyA (SAMN04489708_107146, A0A1H0Q344)
  (6R)-5,10-methylene-5,6,7,8-tetrahydrofolate + glycine + H2O = (6S)-5,6,7,8-tetrahydrofolate + L-serine [RHEA:15481]
